A KEGG organism pathway
Organism: Magnetospirillum sp. XM-1 (Prokaryotes > Bacteria > Alphaproteobacteria > Magnetospirillum)
The steps and any description are KEGG's general ones. This genome's genes are matched to them by orthology.

[Reaction sequence 1]
(1) Pyruvate + Thiamin diphosphate => 2-(alpha-Hydroxyethyl)thiamine diphosphate. Pyruvate + Thiamin diphosphate <=> 2-(alpha-Hydroxyethyl)thiamine diphosphate + CO2 (R00014, EC 1.2.4.1). Catalysed by pyruvate dehydrogenase E1 component subunit alpha: acoA (XM1_3337); pyruvate dehydrogenase E1 component subunit beta: acoB (XM1_3336).
(2) 2-(alpha-Hydroxyethyl)thiamine diphosphate + Enzyme N6-(lipoyl)lysine <=> [Dihydrolipoyllysine-residue acetyltransferase] S-acetyldihydrolipoyllysine + Thiamin diphosphate (R03270, EC 1.2.4.1). Catalysed by pyruvate dehydrogenase E1 component subunit alpha: acoA; pyruvate dehydrogenase E1 component subunit beta: acoB.
(3) [Dihydrolipoyllysine-residue acetyltransferase] S-acetyldihydrolipoyllysine <=> Acetyl-CoA + Enzyme N6-(dihydrolipoyl)lysine. Acetyl-CoA + Enzyme N6-(dihydrolipoyl)lysine <=> CoA + [Dihydrolipoyllysine-residue acetyltransferase] S-acetyldihydrolipoyllysine (R02569, EC 2.3.1.12). Catalysed by pyruvate dehydrogenase E2 component (dihydrolipoyllysine-residue acetyltransferase): pdhC (XM1_3335).
- Alternative to steps 1-3: Pyruvate => Acetyl-CoA. Pyruvate + CoA + NAD+ <=> Acetyl-CoA + CO2 + NADH + H+ (R00209, EC 1.2.1.104). Catalysed by pyruvate dehydrogenase E1 component subunit alpha: acoA; pyruvate dehydrogenase E1 component subunit beta: acoB; dihydrolipoyl dehydrogenase: lpd (XM1_1387), lpdV (XM1_3332); pyruvate dehydrogenase E2 component (dihydrolipoyllysine-residue acetyltransferase): pdhC. Alternatively: 2 Reduced ferredoxin + Acetyl-CoA + CO2 + 2 H+ <=> 2 Oxidized ferredoxin + Pyruvate + CoA (R01196, EC 1.2.7.1, 1.2.7.11). Catalysed by 2-oxoglutarate/2-oxoacid ferredoxin oxidoreductase subunit alpha: XM1_2900; 2-oxoglutarate/2-oxoacid ferredoxin oxidoreductase subunit beta: XM1_2901; pyruvate-ferredoxin/flavodoxin oxidoreductase: ydbK (XM1_2696). Alternatively: Pyruvate + CoA + Oxidized flavodoxin <=> Acetyl-CoA + CO2 + Reduced flavodoxin (R10866, EC 1.2.8.1). Catalysed by pyruvate-ferredoxin/flavodoxin oxidoreductase: ydbK.
(4) Enzyme N6-(dihydrolipoyl)lysine <=> Enzyme N6-(lipoyl)lysine. Enzyme N6-(dihydrolipoyl)lysine + NAD+ <=> Enzyme N6-(lipoyl)lysine + NADH + H+ (R07618, EC 1.8.1.4). Catalysed by dihydrolipoyl dehydrogenase: lpd, lpdV.

[Reaction sequence 2]
(1) Acetyl-CoA <=> Acetyl phosphate. Acetyl-CoA + Orthophosphate <=> CoA + Acetyl phosphate (R00230, EC 2.3.1.8). Catalysed by phosphate acetyltransferase: XM1_3364.
(2) Acetyl phosphate <=> Acetate. ATP + Acetate <=> ADP + Acetyl phosphate (R00315, EC 2.7.2.1). Catalysed by acetate kinase: ackA (XM1_3363).

[Reaction sequence 3]
(1) (S)-Malate <=> Pyruvate + CO2. (S)-Malate + NADP+ <=> Pyruvate + CO2 + NADPH + H+ (R00216, EC 1.1.1.40). Catalysed by malate dehydrogenase (oxaloacetate-decarboxylating)(NADP+): dme (XM1_4676), ytsJ (XM1_1217).
(2) Pyruvate <=> Phosphoenolpyruvate. ATP + Pyruvate + Orthophosphate <=> AMP + Phosphoenolpyruvate + Diphosphate (R00206, EC 2.7.9.1). Catalysed by pyruvate, orthophosphate dikinase: ppdK (XM1_3464).

[Further reactions]
- Oxaloacetate <=> (S)-Malate. (S)-Malate + NAD+ <=> Oxaloacetate + NADH + H+ (R00342, EC 1.1.1.37). Catalysed by malate dehydrogenase: mdh (XM1_1392).
- Phosphoenolpyruvate => Pyruvate. ATP + Pyruvate <=> ADP + Phosphoenolpyruvate (R00200, EC 2.7.1.40). Catalysed by pyruvate kinase: pyk (XM1_3954).
- Acetyl phosphate => Acetate. Acetyl phosphate + H2O <=> Acetate + Orthophosphate (R00317, EC 3.6.1.7). Catalysed by acylphosphatase: acyP (XM1_1142).
- Acetate <=> Acetyl adenylate. ATP + Acetate <=> Diphosphate + Acetyl adenylate (R00316, EC 6.2.1.1). Catalysed by acetyl-CoA synthetase: acsA (XM1_2053), XM1_1543, acs (XM1_0417).
- Acetyl adenylate <=> Acetyl-CoA. Acetyl adenylate + CoA <=> AMP + Acetyl-CoA (R00236, EC 6.2.1.1). Catalysed by acetyl-CoA synthetase: acsA, XM1_1543, acs.
- Acetyl-CoA => Acetoacetyl-CoA. 2 Acetyl-CoA <=> CoA + Acetoacetyl-CoA (R00238, EC 2.3.1.9). Catalysed by acetyl-CoA C-acetyltransferase: phbA (XM1_4431), atoB (XM1_1679), XM1_2487.
- Acetyl-CoA => (R)-2-Hydroxybutane-1,2,4-tricarboxylate. Acetyl-CoA + H2O + 2-Oxoglutarate <=> (R)-2-Hydroxybutane-1,2,4-tricarboxylate + CoA (R00271, EC 2.3.3.14). Catalysed by homocitrate synthase NifV: nifV (XM1_3948).
- Acetyl-CoA => (S)-Malate. (S)-Malate + CoA <=> Acetyl-CoA + H2O + Glyoxylate (R00472, EC 2.3.3.9). Catalysed by malate synthase: glcB (XM1_3790).
- Pyruvate => Oxaloacetate. ATP + Pyruvate + HCO3- <=> ADP + Orthophosphate + Oxaloacetate (R00344, EC 6.4.1.1). Catalysed by pyruvate carboxylase: pycA (XM1_1128).
- Acetyl-CoA => Malonyl-CoA. ATP + Acetyl-CoA + HCO3- <=> ADP + Orthophosphate + Malonyl-CoA (R00742, EC 6.4.1.2). Catalysed by acetyl-CoA carboxylase, biotin carboxylase subunit: accC (XM1_3518); acetyl-CoA carboxylase carboxyl transferase subunit alpha: accA (XM1_0415); acetyl-CoA carboxylase carboxyl transferase subunit beta: accD (XM1_1305); acetyl-CoA carboxylase biotin carboxyl carrier protein: XM1_3519.
- Acetyl-CoA => alpha-Isopropylmalate. alpha-Isopropylmalate + CoA <=> Acetyl-CoA + 3-Methyl-2-oxobutanoic acid + H2O (R01213, EC 2.3.3.13). Catalysed by 2-isopropylmalate synthase: leuA (XM1_4386), XM1_2883, leuA (XM1_4351).
- (R)-Lactate => Pyruvate. (R)-Lactate + 2 Ferricytochrome c <=> Pyruvate + 2 Ferrocytochrome c + 2 H+ (R00197, EC 1.1.2.4). Catalysed by D-lactate dehydrogenase (cytochrome): XM1_3880.
- (R)-Lactate => Pyruvate. (R)-Lactate + Acceptor <=> Pyruvate + Reduced acceptor (R00297, EC 1.1.99.6). Catalysed by D-lactate dehydrogenase: XM1_0350.
- Phosphoenolpyruvate => Pyruvate. Nucleoside triphosphate + Pyruvate <=> NDP + Phosphoenolpyruvate (R02320, EC 2.7.1.40). Catalysed by pyruvate kinase: pyk.
- Oxaloacetate <=> Phosphoenolpyruvate. GTP + Oxaloacetate <=> GDP + Phosphoenolpyruvate + CO2 (R00431, EC 4.1.1.32). Catalysed by phosphoenolpyruvate carboxykinase (GTP): pckG (XM1_4456).
- Oxaloacetate <=> Phosphoenolpyruvate. ITP + Oxaloacetate <=> IDP + Phosphoenolpyruvate + CO2 (R00726, EC 4.1.1.32). Catalysed by phosphoenolpyruvate carboxykinase (GTP): pckG.
- (S)-Malate <=> Fumarate. (S)-Malate <=> Fumarate + H2O (R01082, EC 4.2.1.2). Catalysed by fumarate hydratase, class I: fumA (XM1_1955); fumarate hydratase, class II: fumC (XM1_2563).
- Acetaldehyde <=> Acetate. Acetaldehyde + NAD+ + H2O <=> Acetate + NADH + H+ (R00710, EC 1.2.1.3). Catalysed by aldehyde dehydrogenase (NAD+): betB (XM1_3403), XM1_1680.
- (R)-S-Lactoylglutathione => (R)-Lactate. (R)-S-Lactoylglutathione + H2O <=> Glutathione + (R)-Lactate (R01736, EC 3.1.2.6). Catalysed by hydroxyacylglutathione hydrolase: gloB (XM1_1108), XM1_4529.
- (R)-S-Lactoylglutathione <=> Methylglyoxal. (R)-S-Lactoylglutathione <=> Glutathione + Methylglyoxal (R02530, EC 4.4.1.5). Catalysed by lactoylglutathione lyase: gloA (XM1_3220).

[Compounds on the reference map, across all species]
Pyruvate; Acetyl-CoA; Acetate; Oxaloacetate; Succinate; Formate; Thiamin diphosphate; Phosphoenolpyruvate; Malonyl-CoA; Acetaldehyde; Fumarate; (S)-Malate; (S)-Lactate; Acetyl phosphate; (R)-Lactate; Acetoacetyl-CoA; (S)-Lactaldehyde; Ethanol; Methylglyoxal; (R)-Lactaldehyde; (R)-2-Hydroxybutane-1,2,4-tricarboxylate; (R)-2-Ethylmalate; alpha-Isopropylmalate; Acetylenedicarboxylate; (R)-S-Lactoylglutathione; 2-Hydroxyethylenedicarboxylate; 2-(alpha-Hydroxyethyl)thiamine diphosphate; Acetyl adenylate; 2-Propylmalate; Enzyme N6-(lipoyl)lysine; Enzyme N6-(dihydrolipoyl)lysine; [Dihydrolipoyllysine-residue acetyltransferase] S-acetyldihydrolipoyllysine

Name of this pathway: Pyruvate metabolism - Magnetospirillum sp. XM-1
KEGG pathway magx00620
Class: Metabolism > Carbohydrate metabolism

[Modules complete in this genome]
- Phosphate acetyltransferase-acetate kinase pathway, acetyl-CoA => acetate (M00579)
- Pyruvate oxidation, pyruvate => acetyl-CoA (M00307)
- CAM (Crassulacean acid metabolism), light (M00169)

[Related pathways]
- Glycolysis / Gluconeogenesis; Citrate cycle (TCA cycle); Fatty acid biosynthesis; Alanine, aspartate and glutamate metabolism; Glycine, serine and threonine metabolism; Valine, leucine and isoleucine biosynthesis; Lysine biosynthesis; Glyoxylate and dicarboxylate metabolism; Propanoate metabolism; Butanoate metabolism; Nicotinate and nicotinamide metabolism
